Organism: Tarenaya hassleriana
Source: MapMan bin assignment (PLAZA 5.0)

Regulation (7):
THA.LOC104815670 THA.LOC104802733 THA.LOC104816108 THA.LOC104816413 THA.LOC104824402 THA.LOC104820026 THA.LOC104827127

Transport (8):
THA.LOC104799417, THA.LOC104810995, THA.LOC104806537, THA.LOC104823187, THA.LOC104810742, THA.LOC104810741, THA.LOC104799418, THA.LOC104800962

MapMan bin: Nutrient uptake > metal homeostasis > copper
Identifier: 25.4.3
Parent bin: Nutrient uptake > metal homeostasis
Child terms with annotated genes: Nutrient uptake > metal homeostasis > copper > regulation (7); Nutrient uptake > metal homeostasis > copper > uptake transport (8)
